Organism: Sulfuricella denitrificans skB26. Proteins placed by automatic annotation (unreviewed entries).

Sub-pathway: (S)-dihydroorotate from bicarbonate
Step 1 of 3: carbamoyl-phosphate synthase (glutamine-hydrolyzing) (EC 6.3.5.5); glutaminase (EC 3.5.1.2). Genes: carA (SCD_n00918, S6AJP9)
  hydrogencarbonate + L-glutamine + 2 ATP + H2O = carbamoyl phosphate + L-glutamate + 2 ADP + phosphate + 2 H(+) [RHEA:18633]
  L-glutamine + H2O = L-glutamate + NH4(+) [RHEA:15889]
Step 1 of 3: carbamoyl-phosphate synthase (glutamine-hydrolyzing) (EC 6.3.5.5); carbamoyl-phosphate synthase (ammonia) (EC 6.3.4.16). Genes: carB (SCD_n00919, S6A9V3)
  hydrogencarbonate + L-glutamine + 2 ATP + H2O = carbamoyl phosphate + L-glutamate + 2 ADP + phosphate + 2 H(+) [RHEA:18633]
  hydrogencarbonate + NH4(+) + 2 ATP = carbamoyl phosphate + 2 ADP + phosphate + 2 H(+) [RHEA:18029]
Step 2 of 3: aspartate carbamoyltransferase (EC 2.1.3.2). Genes: pyrB (SCD_n00210, S6AHQ7)
  carbamoyl phosphate + L-aspartate = N-carbamoyl-L-aspartate + phosphate + H(+) [RHEA:20013]
Step 3 of 3: dihydroorotase (EC 3.5.2.3). Genes: pyrC (SCD_n02496, S6ADA1)
  (S)-dihydroorotate + H2O = N-carbamoyl-L-aspartate + H(+) [RHEA:24296]

Sub-pathway: orotate from (S)-dihydroorotate (quinone route)
Step 1 of 1: dihydroorotate dehydrogenase (quinone) (EC 1.3.5.2). Genes: pyrD (SCD_n01976, S6B5H5)
  (S)-dihydroorotate + a quinone = orotate + a quinol [RHEA:30187]

Sub-pathway: UMP from orotate
Step 1 of 2: orotate phosphoribosyltransferase (EC 2.4.2.10). Genes: pyrE (SCD_n00092, S6AE12)
  orotidine 5'-phosphate + diphosphate = orotate + 5-phospho-alpha-D-ribose 1-diphosphate [RHEA:10380]
Step 2 of 2: orotidine-5'-phosphate decarboxylase (EC 4.1.1.23). Genes: pyrF (SCD_n01038, S6B2H8)
  orotidine 5'-phosphate + H(+) = UMP + CO2 [RHEA:11596]

Pathway: UMP biosynthesis via de novo pathway (pyrimidine metabolism) in Sulfuricella denitrificans skB26.
